Pathway: Aminobenzoate degradation - Escherichia coli BL21(DE3)
KEGG pathway ebl00627
Organism: Escherichia coli BL21(DE3) (Prokaryotes > Bacteria > Enterobacteria > Escherichia)
The steps and any description are KEGG's general ones. This genome's genes are matched to them by orthology.
Class: Metabolism > Xenobiotics biodegradation and metabolism

## Reactions
Benzoyl phosphate => Benzoate. Benzoyl phosphate + H2O <=> Benzoate + Orthophosphate (R01421, EC 3.6.1.7). Catalysed by acylphosphatase: yccX (ECD_00972).
Phenol => 4-Hydroxybenzoate. 4-Hydroxybenzoate <=> Phenol + CO2 (R01238, EC 4.1.1.61). Catalysed by flavin prenyltransferase: ubiX (ECD_02236).
3-Hydroxy-5-oxohexanoate => 3-Hydroxy-5-oxohexanoyl-CoA. 3-Hydroxy-5-oxohexanoate + Acetyl-CoA <=> 3-Hydroxy-5-oxohexanoyl-CoA + Acetate (R07832, EC 2.8.3.8). Catalysed by acetate CoA/acetoacetate CoA-transferase alpha subunit: atoD (ECD_02148); acetate CoA/acetoacetate CoA-transferase beta subunit: atoA (ECD_02149); acetate CoA-transferase: ydiF (ECD_01663).
